L-alanine degradation via dehydrogenase pathway in Streptomyces kasugaensis

Class: Amino-acid degradation. Proteins placed by automatic annotation (unreviewed entries).

Sub-pathway: NH(3) and pyruvate from L-alanine
Step 1 of 1: alanine dehydrogenase (EC 1.4.1.1). Genes: ald (EYS09_03255, A0A4Q9I0C2)
  L-alanine + NAD(+) + H2O = pyruvate + NH4(+) + NADH + H(+) [RHEA:18405]
